Organism: Sequoiadendron giganteum
Source: MapMan bin assignment (PLAZA 5.0)

Genes assigned to this bin (1):
- SEGI_23386

MapMan bin: Coenzyme metabolism > biotin biosynthesis > 7-keto-8-aminopelargonic acid (KAPA) synthase
Identifier: 7.6.1
Parent bin: Coenzyme metabolism > biotin biosynthesis
